Glycosylphosphatidylinositol-anchor biosynthesis in Xylaria multiplex

Class: Glycolipid biosynthesis. Proteins placed by automatic annotation (unreviewed entries).

Other members. Genes: GQX73_g9826 (A0A7C8IHE1), GQX73_g6699 (A0A7C8ILS7), GQX73_g3127 (A0A7C8IUQ9), GQX73_g2073 (A0A7C8IUT6), GQX73_g2562 (A0A7C8IUZ8), GQX73_g2659 (A0A7C8IVC2), GQX73_g929 (A0A7C8J2S7), GQX73_g7876 (A0A7C8MLB6), GQX73_g4445 (A0A7C8MMW1), GQX73_g8275 (A0A7C8MP76), GQX73_g2230 (A0A7C8MQT8), GQX73_g5241 (A0A7C8MR24), GQX73_g2989 (A0A7C8MSS8), GQX73_g3166 (A0A7C8MU53), GQX73_g1142 (A0A7C8N005), GQX73_g2855 (A0A7C8NAR9)
